# Valine, leucine and isoleucine degradation - Anaerostipes rhamnosivorans
KEGG pathway arf00280
Organism: Anaerostipes rhamnosivorans (Prokaryotes > Bacteria > Clostridia > Anaerostipes)
Projected from a reference pathway through KEGG orthologs, so not all of it need apply to this organism.
Class: Metabolism > Amino acid metabolism

[Reactions]
- L-Leucine <=> 4-Methyl-2-oxopentanoate. L-Leucine + 2-Oxoglutarate <=> 4-Methyl-2-oxopentanoate + L-Glutamate (R01090, EC 2.6.1.42). Catalysed by branched-chain amino acid aminotransferase: AR1Y2_2726.
- Enzyme N6-(dihydrolipoyl)lysine => Enzyme N6-(lipoyl)lysine. Enzyme N6-(dihydrolipoyl)lysine + NAD+ <=> Enzyme N6-(lipoyl)lysine + NADH + H+ (R07618, EC 1.8.1.4). Catalysed by dihydrolipoyl dehydrogenase: AR1Y2_1812.
- (S)-2-Methylbutanoyl-CoA => 2-Methylbut-2-enoyl-CoA. (S)-2-Methylbutanoyl-CoA + Acceptor <=> 2-Methylbut-2-enoyl-CoA + Reduced acceptor (R03172, EC 1.3.8.1). Catalysed by butyryl-CoA dehydrogenase: AR1Y2_1117, AR1Y2_2236, AR1Y2_3405.
- Acetyl-CoA <=> Acetoacetyl-CoA. 2 Acetyl-CoA <=> CoA + Acetoacetyl-CoA (R00238, EC 2.3.1.9). Catalysed by acetyl-CoA C-acetyltransferase: AR1Y2_2239.
- 2-Methylpropanoyl-CoA => 2-Methylprop-2-enoyl-CoA. 2-Methylpropanoyl-CoA + Acceptor <=> 2-Methylprop-2-enoyl-CoA + Reduced acceptor (R02661, EC 1.3.8.1). Catalysed by butyryl-CoA dehydrogenase: AR1Y2_1117, AR1Y2_2236, AR1Y2_3405.
- (S)-Methylmalonate semialdehyde => Methylmalonate. (S)-Methylmalonate semialdehyde + NAD+ + H2O <=> Methylmalonate + NADH + H+ (R03869, EC 1.2.1.3). Catalysed by aldehyde dehydrogenase (NAD+): AR1Y2_1835.
- L-Valine <=> 3-Methyl-2-oxobutanoic acid. L-Valine + 2-Oxoglutarate <=> 3-Methyl-2-oxobutanoic acid + L-Glutamate (R01214, EC 2.6.1.42). Catalysed by branched-chain amino acid aminotransferase: AR1Y2_2726.
- L-Isoleucine <=> (S)-3-Methyl-2-oxopentanoic acid. L-Isoleucine + 2-Oxoglutarate <=> (S)-3-Methyl-2-oxopentanoic acid + L-Glutamate (R02199, EC 2.6.1.42). Catalysed by branched-chain amino acid aminotransferase: AR1Y2_2726.
